A KEGG organism pathway
Organism: Allobranchiibius sp. GilTou73 (Prokaryotes > Bacteria > Actinomycetota > Allobranchiibius)
The steps and any description are KEGG's general ones. This genome's genes are matched to them by orthology.

## Reactions
- 1D-myo-Inositol 3-phosphate => myo-Inositol. 1D-myo-Inositol 3-phosphate + H2O <=> myo-Inositol + Orthophosphate (R01187, EC 3.1.3.25). Catalysed by myo-inositol-1(or 4)-monophosphatase: LVQ62_10760.
- Inositol 1-phosphate => myo-Inositol. Inositol 1-phosphate + H2O <=> myo-Inositol + Orthophosphate (R01185, EC 3.1.3.25). Catalysed by myo-inositol-1(or 4)-monophosphatase: LVQ62_10760.
- Glycerone phosphate => D-Glyceraldehyde 3-phosphate. D-Glyceraldehyde 3-phosphate <=> Glycerone phosphate (R01015, EC 5.3.1.1). Catalysed by triosephosphate isomerase (TIM): LVQ62_02140, tpiA (LVQ62_11980).
- 1D-myo-Inositol 3-phosphate => 1-Phosphatidyl-1D-myo-inositol 3-phosphate. 1D-myo-Inositol 3-phosphate + CDP-diacylglycerol <=> 1-Phosphatidyl-1D-myo-inositol 3-phosphate + CMP (R13328, EC 2.7.8.-). Catalysed by phosphatidylinositol phosphate synthase: LVQ62_11700.
- myo-Inositol 4-phosphate => myo-Inositol. myo-Inositol 4-phosphate + H2O <=> myo-Inositol + Orthophosphate (R01186, EC 3.1.3.25). Catalysed by myo-inositol-1(or 4)-monophosphatase: LVQ62_10760.
- D-Glucose 6-phosphate <=> 1D-myo-Inositol 3-phosphate (R07324, EC 5.5.1.4). Catalysed by myo-inositol-1-phosphate synthase: LVQ62_04355.

The pathway described above: Inositol phosphate metabolism - Allobranchiibius sp. GilTou73
KEGG pathway alx00562
Class: Metabolism > Carbohydrate metabolism
